Pathway: Caprolactam degradation - Streptomyces fungicidicus
KEGG pathway sfug00930
Organism: Streptomyces fungicidicus (Prokaryotes > Bacteria > Actinomycetota > Streptomyces)
Projected from a reference pathway through KEGG orthologs, so not all of it need apply to this organism.
Class: Metabolism > Xenobiotics biodegradation and metabolism

[Reactions]
Adipate semialdehyde => Adipate. Adipate semialdehyde + NADP+ + H2O <=> Adipate + NADPH + H+ (R05099, EC 1.2.1.4). Catalysed by NADP-dependent aldehyde dehydrogenase: CNQ36_08105.
5-Carboxy-2-pentenoyl-CoA => (3S)-3-Hydroxyadipyl-CoA. 5-Carboxy-2-pentenoyl-CoA + H2O <=> (3S)-3-Hydroxyadipyl-CoA (R06942, EC 4.2.1.17). Catalysed by enoyl-CoA hydratase: CNQ36_24895; 3-hydroxyacyl-CoA dehydrogenase / enoyl-CoA hydratase / 3-hydroxybutyryl-CoA epimerase: CNQ36_30880, CNQ36_01145.
(3S)-3-Hydroxyadipyl-CoA => 3-Oxoadipyl-CoA. (3S)-3-Hydroxyadipyl-CoA + NAD+ <=> 3-Oxoadipyl-CoA + NADH + H+ (R06941, EC 1.1.1.35). Catalysed by 3-hydroxyacyl-CoA dehydrogenase / enoyl-CoA hydratase / 3-hydroxybutyryl-CoA epimerase: CNQ36_30880, CNQ36_01145.

[Compounds on the reference map, across all species]
Cyclohexanone; Cyclohexylamine; Cyclohexanol; 2-Hydroxycyclohexan-1-one; N-(6-Aminohexanoyl)-6-aminohexanoate; epsilon-Caprolactone; 3-Oxoadipyl-CoA; 6-Aminohexanoate; Cyclohexylsulfamate; 6-Hydroxyhexan-6-olide; trans-1,2-Cyclohexanediol; 1,8-Diazacyclotetradecane-2,9-dione; Adipate semialdehyde; 6-Hydroxyhexanoic acid; Adipate; Cyclohexane-1,2-dione; epsilon-Caprolactam; Cyclohexane; N-Cyclohexylformamide; Cyclohexyl isocyanide; cis-1,2-Cyclohexanediol; Adipyl-CoA; 5-Carboxy-2-pentenoyl-CoA; (3S)-3-Hydroxyadipyl-CoA; [N-(6-Aminohexanoyl)]n; 6-Aminohexanoate cyclic oligomer

[Related pathways]
Benzoate degradation
